Folate biosynthesis in Dorea sp. CAG:105 (metagenomic species pangenome msp_0604)
Subsystem of Gut microbiome atlas model msp_0604, a genome-scale metabolic model of Dorea sp. CAG:105 (metagenomic species pangenome msp_0604). It holds 12 reactions.
The model file names no subsystems; reactions are grouped by the subsystem or pathway that their identifiers have in BiGG, VMH, KEGG or MetaCyc, so a group may be only a fragment of its pathway.

- H2O + GTP → Formamidopyrimidine nucleoside triphosphate in the cytosol. GTP 7,8-8,9-dihydrolase (EC 3.5.4.16), no gene assigned.
- H2O + Formamidopyrimidine nucleoside triphosphate ⇌ Formate + H+ + 2,5-Diaminopyrimidine nucleoside triphosphate in the cytosol. Formamidopyrimidine nucleoside triphosphate 7,8-8,9-dihydrolase (EC 3.5.4.16), no gene assigned.
- 2,5-Diaminopyrimidine nucleoside triphosphate ⇌ 2,5-Diamino-6-(5'-triphosphoryl-3',4'-trihydroxy-2'-oxopentyl)- amino-4-oxopyrimidine in the cytosol. GTP 7,8-8,9-dihydrolase (EC 3.5.4.16, 6.-.-.-), no gene assigned.
- 2,5-Diamino-6-(5'-triphosphoryl-3',4'-trihydroxy-2'-oxopentyl)- amino-4-oxopyrimidine → H2O + 7,8-Dihydroneopterin 3'-triphosphate in the cytosol. 2-Amino-4-hydroxy-6-(erythro-1,2,3-trihydroxypropyl) (EC 3.5.4.16), no gene assigned.
- 7,8-Dihydroneopterin 3'-triphosphate ⇌ H+ + Triphosphate + 6-Pyruvoyltetrahydropterin in the cytosol. 2-Amino-4-hydroxy-6-(erythro-1,2,3-trihydroxypropyl) (EC 4.2.3.12), no gene assigned.
- 3 H2O + 7,8-Dihydroneopterin 3'-triphosphate → 3 Phosphate + 3 H+ + Dihydroneopterin in the cytosol. 2-Amino-4-hydroxy-6-(erythro-1,2,3-trihydroxypropyl) (EC 3.1.3.1), no gene assigned.
- Dihydroneopterin ⇌ Glycolaldehyde + 6-hydroxymethyl dihydropterin in the cytosol. 2-Amino-4-hydroxy-6-(D-erythro-1,2,3-trihydroxypropyl)-7,8- (EC 4.1.2.25), no gene assigned.
- ABEE + 6-hydroxymethyl dihydropterin → H2O + Dihydropteroate in the cytosol. 2-Amino-4-hydroxy-6-hydroxymethyl-7,8-dihydropteridine:4- (EC 2.5.1.15), no gene assigned.
- ATP + L-Glutamate + Dihydropteroate → ADP + Phosphate + H+ + Dihydrofolate in the cytosol. 7,8-dihydropteroate:L-glutamate ligase (ADP-forming) (EC 6.3.2.12, 6.3.2.17), no gene assigned.
- ATP + 6-hydroxymethyl dihydropterin → AMP + 2-Amino-4-hydroxy-6-hydroxymethyl-7-8-dihydropteridinediphosphate in the cytosol. ATP:2-amino-4-hydroxy-6-hydroxymethyl-7,8-dihydropteridine (EC 2.7.6.3), no gene assigned.
- ABEE + 2-Amino-4-hydroxy-6-hydroxymethyl-7-8-dihydropteridinediphosphate → PPi + Dihydropteroate in the cytosol. 2-Amino-4-hydroxy-6-hydroxymethyl-7,8-dihydropteridine- (EC 2.5.1.15), no gene assigned.
- ATP + L-Glutamate + Tetrahydrofolate → ADP + Phosphate + H+ + THF-L-glutamate in the cytosol. Tetrahydrofolate:L-glutamate gamma-ligase (ADP-forming) (EC 6.3.2.17), no gene assigned.